# Starch and sucrose metabolism - Oricola thermophila
KEGG pathway orm00500
Organism: Oricola thermophila (Prokaryotes > Bacteria > Alphaproteobacteria > Oricola)
Projected from a reference pathway through KEGG orthologs, so not all of it need apply to this organism.
Class: Metabolism > Carbohydrate metabolism

[Glycogen biosynthesis, glucose-1P => glycogen/starch (module M00854, complete in this genome)]
(1) D-Glucose 1-phosphate => UDP-glucose. UTP + D-Glucose 1-phosphate <=> Diphosphate + UDP-glucose (R00289, EC 2.7.7.9). Catalysed by UTP--glucose-1-phosphate uridylyltransferase: galU (HTY61_10025).
(2) UDP-glucose => Amylose. Reaction R00292. No gene is listed for this step.
(3) From the substrate of step 1: D-Glucose 1-phosphate => ADP-glucose. ATP + D-Glucose 1-phosphate <=> Diphosphate + ADP-glucose (R00948, EC 2.7.7.27). Catalysed by glucose-1-phosphate adenylyltransferase: glgC (HTY61_14580).
(4) ADP-glucose => Amylose. ADP-glucose + Amylose <=> ADP + Amylose (R02421, EC 2.4.1.21). Catalysed by starch synthase: glgA (HTY61_14575).
(5) Amylose <=> Starch (R02110, EC 2.4.1.18). Catalysed by 1,4-alpha-glucan branching enzyme: glgB (HTY61_14585).

[Glycogen degradation, glycogen => glucose-6P (module M00855, partly present)]
(1) Starch => D-Glucose 1-phosphate. Starch + Orthophosphate <=> Amylose + D-Glucose 1-phosphate (R02111, EC 2.4.1.1). Catalysed by glycogen phosphorylase: HTY61_14590; 4-alpha-glucanotransferase: malQ (HTY61_14565).
(2) D-Glucose 1-phosphate <=> D-Glucose 6-phosphate (R08639, EC 5.4.2.2). Catalysed by phosphoglucomutase: HTY61_14560; phosphomannomutase / phosphoglucomutase: HTY61_09675.

[Further reactions]
Starch => Maltodextrin. Starch + n H2O <=> (n+1) Maltodextrin (R11261, EC 3.2.1.68). Catalysed by isoamylase: glgX (HTY61_14570).
D-Glucose 1-phosphate => CDP-glucose. CTP + D-Glucose 1-phosphate <=> Diphosphate + CDP-glucose (R00956, EC 2.7.7.33). Catalysed by glucose-1-phosphate cytidylyltransferase: HTY61_05475.
D-Glucose => D-Glucose 6-phosphate. ATP + D-Glucose <=> ADP + D-Glucose 6-phosphate (R00299, EC 2.7.1.2). Catalysed by glucokinase: glk (HTY61_06575), HTY61_15600.
D-Glucose 6-phosphate <=> D-Fructose 6-phosphate (R00771, EC 5.3.1.9). Catalysed by glucose-6-phosphate isomerase: pgi (HTY61_13745).
UDP-glucose + D-Glucose 6-phosphate => alpha,alpha'-Trehalose 6-phosphate. UDP-glucose + alpha-D-Glucose 6-phosphate <=> UDP + alpha,alpha'-Trehalose 6-phosphate (R02737, EC 2.4.1.15). Catalysed by trehalose 6-phosphate synthase: HTY61_04530.
alpha,alpha'-Trehalose 6-phosphate => alpha,alpha-Trehalose. alpha,alpha'-Trehalose 6-phosphate + H2O <=> alpha,alpha-Trehalose + Orthophosphate (R02778, EC 3.1.3.12). Catalysed by trehalose 6-phosphate phosphatase: otsB (HTY61_04535).
Cellobiose => D-Glucose. Cellobiose + H2O <=> 2 D-Glucose (R00306, EC 3.2.1.21). Catalysed by beta-glucosidase: HTY61_17520.
Cellodextrin => Cellobiose + D-Glucose. Cellodextrin + (n-2) H2O <=> (n-2) D-Glucose + Cellobiose (R02887, EC 3.2.1.21). Catalysed by beta-glucosidase: HTY61_17520.
Maltose => D-Glucose. Maltose + H2O <=> 2 D-Glucose (R00028, EC 3.2.1.20). Catalysed by alpha-glucosidase: HTY61_13760.
Maltose => D-Glucose + Amylose. Amylose + n D-Glucose <=> n Maltose (R05196, EC 2.4.1.25). Catalysed by 4-alpha-glucanotransferase: malQ.
Sucrose => D-Glucose + D-Fructose. Sucrose + H2O <=> D-Fructose + D-Glucose (R00801, EC 3.2.1.20). Catalysed by alpha-glucosidase: HTY61_13760.
D-Fructose => D-Fructose 6-phosphate. ATP + D-Fructose <=> ADP + D-Fructose 6-phosphate (R00760, EC 2.7.1.4). Catalysed by fructokinase: HTY61_15330.
Sucrose <=> D-Fructose + D-Glucose 1-phosphate. Sucrose + Orthophosphate <=> D-Fructose + D-Glucose 1-phosphate (R00803, EC 2.4.1.7). Catalysed by sucrose phosphorylase: HTY61_01150.
UDP-glucose => Cellulose. UDP-glucose + Cellulose <=> UDP + Cellulose (R02889, EC 2.4.1.12). Catalysed by cellulose synthase (UDP-forming): bcsA (HTY61_08675).
beta-D-Glucoside => D-Glucose. beta-D-Glucoside + H2O <=> D-Glucose + ROH (R03527, EC 3.2.1.21). Catalysed by beta-glucosidase: HTY61_17520.

[Modules complete in this genome]
Glycogen biosynthesis, glucose-1P => glycogen/starch (M00854)
